Butanoate metabolism - Rouxiella sp. WC2420
KEGG pathway rou00650
Organism: Rouxiella sp. WC2420 (Prokaryotes > Bacteria > Enterobacteria > Rouxiella)
Derived from the reference map by orthology, which does not show that the pathway is active here.
Only part of this genome's gene assignments is listed here.
Class: Metabolism > Carbohydrate metabolism

Reactions:
  4-Aminobutanoate <=> Succinate semialdehyde. 4-Aminobutanoate + 2-Oxoglutarate <=> Succinate semialdehyde + L-Glutamate (R01648, EC 2.6.1.19). Catalysed by 4-aminobutyrate aminotransferase / (S)-3-amino-2-methylpropionate transaminase / 5-aminovalerate transaminase: gabT (AB3G37_10920).
  Succinate <=> Fumarate. Quinone + Succinate <=> Hydroquinone + Fumarate (R02164, EC 1.3.5.1). Catalysed by succinate dehydrogenase flavoprotein subunit: sdhA (AB3G37_18630); succinate dehydrogenase cytochrome b subunit: sdhC (AB3G37_18640); succinate dehydrogenase membrane anchor subunit: sdhD (AB3G37_18635).
  Pyruvate => Acetyl-CoA. Acetyl-CoA + Formate <=> CoA + Pyruvate (R00212, EC 2.3.1.54). Catalysed by formate C-acetyltransferase: pflB (AB3G37_17520).
  Pyruvate => (S)-2-Acetolactate. (S)-2-Acetolactate + CO2 <=> 2 Pyruvate (R00226, EC 2.2.1.6). Catalysed by acetolactate synthase I/III small subunit: ilvN (AB3G37_21195); acetolactate synthase II small subunit: ilvM (AB3G37_23400).
  Butanal => Butanoyl-CoA. Butanal + CoA + NAD+ <=> Butanoyl-CoA + NADH + H+ (R01172, EC 1.2.1.10). Catalysed by acetaldehyde dehydrogenase / alcohol dehydrogenase: adhE (AB3G37_15535).
  Butanoyl-CoA <=> Butanoylphosphate. Butanoyl-CoA + Orthophosphate <=> CoA + Butanoylphosphate (R01174, EC 2.3.1.19). Catalysed by phosphate butyryltransferase: AB3G37_03335.
  Butanoic acid <=> Butanoylphosphate. ATP + Butanoic acid <=> ADP + Butanoylphosphate (R01688, EC 2.7.2.7). Catalysed by butyrate kinase: buk (AB3G37_03330).
  Crotonoyl-CoA <=> (S)-3-Hydroxybutanoyl-CoA. (S)-3-Hydroxybutanoyl-CoA <=> Crotonoyl-CoA + H2O (R03026, EC 4.2.1.17). Catalysed by 3-hydroxyacyl-CoA dehydrogenase / enoyl-CoA hydratase / 3-hydroxybutyryl-CoA epimerase: fadJ (AB3G37_06725); 3-hydroxyacyl-CoA dehydrogenase / enoyl-CoA hydratase / 3-hydroxybutyryl-CoA epimerase / enoyl-CoA isomerase: fadB (AB3G37_22940).
  (S)-3-Hydroxybutanoyl-CoA <=> Acetoacetyl-CoA. (S)-3-Hydroxybutanoyl-CoA + NAD+ <=> Acetoacetyl-CoA + NADH + H+ (R01975, EC 1.1.1.35). Catalysed by 3-hydroxyacyl-CoA dehydrogenase / enoyl-CoA hydratase / 3-hydroxybutyryl-CoA epimerase: fadJ; 3-hydroxyacyl-CoA dehydrogenase / enoyl-CoA hydratase / 3-hydroxybutyryl-CoA epimerase / enoyl-CoA isomerase: fadB.
  (S)-3-Hydroxybutanoyl-CoA <=> (R)-3-Hydroxybutanoyl-CoA (R03276, EC 5.1.2.3). Catalysed by 3-hydroxyacyl-CoA dehydrogenase / enoyl-CoA hydratase / 3-hydroxybutyryl-CoA epimerase: fadJ; 3-hydroxyacyl-CoA dehydrogenase / enoyl-CoA hydratase / 3-hydroxybutyryl-CoA epimerase / enoyl-CoA isomerase: fadB.
